Hexose metabolism in Lichenicola cladoniae

Class: Carbohydrate metabolism. Proteins placed by automatic annotation (unreviewed entries).

Member: aldose 1-epimerase (EC 5.1.3.3). Genes: HN018_07620 (A0A6M8HNS7)
  alpha-D-glucose = beta-D-glucose [RHEA:10264]
